# RNA processing > pre-mRNA splicing > U2-type-intron-specific major spliceosome > U2 small nuclear ribonucleoprotein particle (snRNP) > splicing factor 3A complex > component SF3A3

Organism: Citrus clementina
Source: MapMan bin assignment (PLAZA 5.0)

Genes assigned to this bin (1):
- LOC18031774 (splicing factor SF3a60 homolog)

Identifier: 16.2.1.2.3.3
Parent bin: RNA processing > pre-mRNA splicing > U2-type-intron-specific major spliceosome > U2 small nuclear ribonucleoprotein particle (snRNP) > splicing factor 3A complex
